Lipoprotein biosynthesis (N-acyl transfer) in Ectothiorhodospira magna

Class: Protein modification. Proteins placed by automatic annotation (unreviewed entries).

Member: apolipoprotein N-acyltransferase (EC 2.3.1.269). Genes: lnt (SAMN05421693_1218, A0A1H9EBG2)
  N-terminal S-1,2-diacyl-sn-glyceryl-L-cysteinyl-[lipoprotein] + a glycerophospholipid = N-acyl-S-1,2-diacyl-sn-glyceryl-L-cysteinyl-[lipoprotein] + a 2-acyl-sn-glycero-3-phospholipid + H(+) [RHEA:48228]
